Organism: Daucus carota
Source: MapMan bin assignment (PLAZA 5.0)

Genes assigned to this bin (1):
- DCAR_005488

MapMan bin: Cell cycle organisation > mitosis and meiosis > meiotic recombination > meiotic double strand break processing > MRE11-RAD50-NBS1 (MRN) complex > component RAD50
Identifier: 13.3.5.3.1.2
Parent bin: Cell cycle organisation > mitosis and meiosis > meiotic recombination > meiotic double strand break processing > MRE11-RAD50-NBS1 (MRN) complex
